A KEGG organism pathway
Organism: Methanospirillum purgamenti (Prokaryotes > Archaea > Methanobacteriota > Methanospirillum)
The steps and any description are KEGG's general ones. This genome's genes are matched to them by orthology.

Reaction sequence 1 (genes listed for only part of it)
(1) Acetyl-CoA <=> Acetoacetyl-CoA. 2 Acetyl-CoA <=> CoA + Acetoacetyl-CoA (R00238, EC 2.3.1.9). Catalysed by acetyl-CoA C-acetyltransferase: KHC33_13460.
(2) Acetoacetyl-CoA + Acetyl-CoA => (S)-3-Hydroxy-3-methylglutaryl-CoA. (S)-3-Hydroxy-3-methylglutaryl-CoA + CoA <=> Acetyl-CoA + H2O + Acetoacetyl-CoA (R01978, EC 2.3.3.10). Catalysed by hydroxymethylglutaryl-CoA synthase: KHC33_13455.
(3) (S)-3-Hydroxy-3-methylglutaryl-CoA => (R)-Mevalonate. (R)-Mevalonate + CoA + 2 NADP+ <=> (S)-3-Hydroxy-3-methylglutaryl-CoA + 2 NADPH + 2 H+ (R02082, EC 1.1.1.34). Catalysed by hydroxymethylglutaryl-CoA reductase (NADPH): hmgA (KHC33_01880).
(4) (R)-Mevalonate => (R)-5-Phosphomevalonate. ATP + (R)-Mevalonate <=> ADP + (R)-5-Phosphomevalonate (R02245, EC 2.7.1.36). Catalysed by mevalonate kinase: mvk (KHC33_02500).
(5) (R)-5-Phosphomevalonate => trans-Anhydromevalonate 5-phosphate. (R)-5-Phosphomevalonate <=> trans-Anhydromevalonate 5-phosphate + H2O (R12894, EC 4.2.1.182). Catalysed by phosphomecalonate degydratase small subunit: KHC33_11740; phosphomecalonate degydratase large subunit: KHC33_16800.
(6) trans-Anhydromevalonate 5-phosphate => Isopentenyl phosphate. trans-Anhydromevalonate 5-phosphate <=> Isopentenyl phosphate + CO2 (R12895, EC 4.1.1.126). Catalysed by flavin prenyltransferase: KHC33_16810; anhydromevalonate phosphate decarboxylase: KHC33_16805.
(7) From the product of step 3: (R)-Mevalonate => (R)-Mevalonate 3-phosphate. Reaction R10779. No gene is listed for this step.
(8) (R)-Mevalonate 3-phosphate => (R)-Mevalonate 3,5-bisphosphate. Reaction R10780. No gene is listed for this step.
(9) (R)-Mevalonate 3,5-bisphosphate => Isopentenyl phosphate. Reaction R10781. No gene is listed for this step.
(10) Isopentenyl phosphate => Isopentenyl diphosphate. ATP + Isopentenyl phosphate <=> ADP + Isopentenyl diphosphate (R10093, EC 2.7.4.26). Catalysed by isopentenyl phosphate kinase: KHC33_02505.
(11) Isopentenyl diphosphate <=> Dimethylallyl diphosphate (R01123, EC 5.3.3.2). Catalysed by isopentenyl-diphosphate Delta-isomerase: fni (KHC33_02510).

Reaction sequence 2
(1) Dimethylallyl diphosphate + Isopentenyl diphosphate => Geranyl diphosphate. Dimethylallyl diphosphate + Isopentenyl diphosphate <=> Diphosphate + Geranyl diphosphate (R01658, EC 2.5.1.1). Catalysed by geranylgeranyl diphosphate synthase, type I: KHC33_02520.
(2) Geranyl diphosphate + Isopentenyl diphosphate => trans,trans-Farnesyl diphosphate. Geranyl diphosphate + Isopentenyl diphosphate <=> Diphosphate + trans,trans-Farnesyl diphosphate (R02003, EC 2.5.1.10). Catalysed by geranylgeranyl diphosphate synthase, type I: KHC33_02520.
(3) trans,trans-Farnesyl diphosphate + Isopentenyl diphosphate => Geranylgeranyl diphosphate. trans,trans-Farnesyl diphosphate + Isopentenyl diphosphate <=> Diphosphate + Geranylgeranyl diphosphate (R02061, EC 2.5.1.29). Catalysed by geranylgeranyl diphosphate synthase, type I: KHC33_02520.

Further reactions
- trans,trans-Farnesyl diphosphate => di-trans,poly-cis-Undecaprenyl diphosphate. trans,trans-Farnesyl diphosphate + 8 Isopentenyl diphosphate <=> di-trans,poly-cis-Undecaprenyl diphosphate + 8 Diphosphate (R06447, EC 2.5.1.31). Catalysed by undecaprenyl diphosphate synthase: KHC33_09685.
- Geranylgeranyl diphosphate => tritrans,heptacis-Undecaprenyl diphosphate. Geranylgeranyl diphosphate + 7 Isopentenyl diphosphate <=> 7 Diphosphate + tritrans,heptacis-Undecaprenyl diphosphate (R09730, EC 2.5.1.89). Catalysed by tritrans,polycis-undecaprenyl-diphosphate synthase [geranylgeranyl-diphosphate specific]: uppS (KHC33_09690).

The pathway described above: Terpenoid backbone biosynthesis - Methanospirillum purgamenti
KEGG pathway mrtj00900
Class: Metabolism > Metabolism of terpenoids and polyketides

Modules complete in this genome
- C10-C20 isoprenoid biosynthesis, bacteria (M00364)
- C10-C20 isoprenoid biosynthesis, archaea (M00365)
- C5 isoprenoid biosynthesis, mevalonate pathway, archaea (M00849)
